Organism: Metabacillus sediminilitoris. Proteins placed by automatic annotation (unreviewed entries).

Sub-pathway: XMP from IMP
Step 1 of 1: IMP dehydrogenase (EC 1.1.1.205). Genes: guaB (E6W99_25590, A0A4S4BI54)
  IMP + NAD(+) + H2O = XMP + NADH + H(+) [RHEA:11708]

Pathway: XMP biosynthesis via de novo pathway (purine metabolism) in Metabacillus sediminilitoris.
